Carbon fixation in photosynthetic organisms - Nocardioides daphniae
KEGG pathway ndp00710
Organism: Nocardioides daphniae (Prokaryotes > Bacteria > Actinomycetota > Nocardioides)
Projected from a reference pathway through KEGG orthologs, so not all of it need apply to this organism.
Class: Metabolism > Energy metabolism

Reductive pentose phosphate cycle (Calvin cycle) (module M00165, partly present):
1. CO2 + D-Ribulose 1,5-bisphosphate => 3-Phospho-D-glycerate. Reaction R00024. No gene is listed for this step.
2. 3-Phospho-D-glycerate => 3-Phospho-D-glyceroyl phosphate. ATP + 3-Phospho-D-glycerate <=> ADP + 3-Phospho-D-glyceroyl phosphate (R01512, EC 2.7.2.3). Catalysed by phosphoglycerate kinase: E2C04_08655.
3. 3-Phospho-D-glyceroyl phosphate => D-Glyceraldehyde 3-phosphate. D-Glyceraldehyde 3-phosphate + Orthophosphate + NAD+ <=> 3-Phospho-D-glyceroyl phosphate + NADH + H+ (R01061, EC 1.2.1.12). Catalysed by glyceraldehyde 3-phosphate dehydrogenase (phosphorylating): gap (E2C04_08650).
4. D-Glyceraldehyde 3-phosphate <=> Glycerone phosphate (R01015, EC 5.3.1.1). Catalysed by triosephosphate isomerase (TIM): E2C04_08660.
5. D-Glyceraldehyde 3-phosphate + Glycerone phosphate => D-Fructose 1,6-bisphosphate. D-Fructose 1,6-bisphosphate <=> Glycerone phosphate + D-Glyceraldehyde 3-phosphate (R01068, EC 4.1.2.13). Catalysed by fructose-bisphosphate aldolase, class II: fbaA (E2C04_02110).
6. D-Fructose 1,6-bisphosphate => D-Fructose 6-phosphate. Reaction R00762. No gene is listed for this step.
7. D-Fructose 6-phosphate + D-Glyceraldehyde 3-phosphate => D-Erythrose 4-phosphate + D-Xylulose 5-phosphate. Reaction R01067. No gene is listed for this step.
8. D-Erythrose 4-phosphate + Glycerone phosphate => Sedoheptulose 1,7-bisphosphate. Sedoheptulose 1,7-bisphosphate <=> Glycerone phosphate + D-Erythrose 4-phosphate (R01829, EC 4.1.2.13). Catalysed by fructose-bisphosphate aldolase, class II: fbaA.
9. From the product of step 7: D-Erythrose 4-phosphate + D-Fructose 6-phosphate => Sedoheptulose 7-phosphate + D-Glyceraldehyde 3-phosphate. Sedoheptulose 7-phosphate + D-Glyceraldehyde 3-phosphate <=> D-Erythrose 4-phosphate + D-Fructose 6-phosphate (R08575, EC 2.2.1.2). Catalysed by transaldolase: tal (E2C04_08695).
10. From the product of step 8: Sedoheptulose 1,7-bisphosphate => Sedoheptulose 7-phosphate. Reaction R01845. No gene is listed for this step.
11. Sedoheptulose 7-phosphate + D-Glyceraldehyde 3-phosphate => D-Ribose 5-phosphate + D-Xylulose 5-phosphate. Reaction R01641. No gene is listed for this step.
12. D-Ribose 5-phosphate <=> D-Ribulose 5-phosphate (R01056, EC 5.3.1.6). Catalysed by ribose 5-phosphate isomerase B: E2C04_05430.
13. From the product of step 11: D-Xylulose 5-phosphate => D-Ribulose 5-phosphate. Reaction R01529. No gene is listed for this step.
14. D-Ribulose 5-phosphate => D-Ribulose 1,5-bisphosphate. Reaction R01523. No gene is listed for this step.

Further reactions:
* Oxaloacetate => (S)-Malate. (S)-Malate + NAD+ <=> Oxaloacetate + NADH + H+ (R00342, EC 1.1.1.37). Catalysed by malate dehydrogenase: E2C04_13445.
* Pyruvate => Phosphoenolpyruvate. ATP + Pyruvate + Orthophosphate <=> AMP + Phosphoenolpyruvate + Diphosphate (R00206, EC 2.7.9.1). Catalysed by pyruvate, orthophosphate dikinase: E2C04_11770.
